MapMan bin: Chromatin organisation > nucleosome remodeling > SWR1 chromatin remodeling complex > component SWC6
Species: Secale cereale
Database: MapMan bin assignment (PLAZA 5.0)
Identifier: 12.4.4.3
Parent bin: Chromatin organisation > nucleosome remodeling > SWR1 chromatin remodeling complex

Genes assigned to this bin (1):
- GWHGASIY025532
